Fatty Acid Metabolism in Chelonobacter oris 1662
Subsystem of EMBL GEMs Chelonobacter oris 1662, a genome-scale metabolic model of Chelonobacter oris 1662. It holds 4 reactions.
The model file names no subsystems; reactions are grouped by the subsystem or pathway that their identifiers have in BiGG, VMH, KEGG or MetaCyc, so a group may be only a fragment of its pathway.

1. FAO10
   ATP + 9 Coenzyme A + 7 Flavin adenine dinucleotide oxidized + 8 H2O + 8 Nicotinamide adenine dinucleotide + Octadecenoate (n-C18:1) => 9 Acetyl-CoA + AMP + 7 Flavin adenine dinucleotide reduced + 8 H+ + 8 Nicotinamide adenine dinucleotide - reduced + Diphosphate  (cytosol)

2. Fatty acid synthase  n C161
   4 H+ + Malonyl-CoA + 3 Nicotinamide adenine dinucleotide phosphate - reduced + O2 + Tetradecanoate (n-C14:0) => CO2 + Coenzyme A + 3 H2O + Hexadecenoate (n-C16:1) + 3 Nicotinamide adenine dinucleotide phosphate  (cytosol)

3. Fatty acid synthase  n C180, EC 2.3.1.85
   3 H+ + Hexadecanoate (n-C16:0) + Malonyl-CoA + 2 Nicotinamide adenine dinucleotide phosphate - reduced => CO2 + Coenzyme A + H2O + 2 Nicotinamide adenine dinucleotide phosphate + Octadecanoate (n-C18:0)  (cytosol)

4. Fatty acid oxidation (octadecanoate)
   ATP + 9 Coenzyme A + 8 Flavin adenine dinucleotide oxidized + 8 H2O + 8 Nicotinamide adenine dinucleotide + Octadecanoate (n-C18:0) => 9 Acetyl-CoA + AMP + 8 Flavin adenine dinucleotide reduced + 8 H+ + 8 Nicotinamide adenine dinucleotide - reduced + Diphosphate  (cytosol)